Glycolysis in archaeon GW2011 AR10

Genome GCA_000830275.1 (Other_Archaea); 7 of 18 orthologous groups present.

- OxdD, Oxalate decarboxylase/archaeal phosphoglucose isomerase (COG2140; EC 5.3.1.9): QT03_C0001G0964 (AJF60450.1, 251 aa)
- RbsK, 6-phosphofructokinase, ribokinase family (COG0524; EC 2.7.1.11): QT03_C0001G0342 (AJF59843.1, 301 aa), QT03_C0001G0974 (AJF60460.1, 350 aa)
- TpiA, Triosephosphate isomerase (COG0149; EC 5.3.1.1): QT03_C0001G1106 (AJF60589.1, 222 aa)
- GapA, Glyceraldehyde-3-phosphate dehydrogenase (COG0057; EC 1.2.1.12): QT03_C0001G0226 (AJF59729.1, 337 aa), QT03_C0001G0966 (AJF60452.1, 331 aa)
- Pgk, 3-phosphoglycerate kinase (COG0126; EC 2.7.2.3): QT03_C0001G0963 (AJF60449.1, 407 aa)
- ApgM, Phosphoglycerate mutase, BPG-independent, archaeal type (COG3635; EC 5.4.2.12): QT03_C0001G1206 (AJF60686.1, 401 aa)
- Eno, Enolase (COG0148; EC 4.2.1.11): QT03_C0001G0273 (AJF59774.1, 418 aa)
Not found in this genome: Glk (COG0837), Hxk (COG5026), Pgi (COG0166), PfkA (COG0205), Pfk2 (COG4809), Fba (COG0191), Fba1 (COG3588), FbaB (COG1830), GpmA (COG0588), GpmI (COG0696), PykF (COG0469)
